Entner-Doudoroff pathway in Providencia stuartii

Class: Carbohydrate metabolism. Proteins placed by automatic annotation (unreviewed entries).

Member: phosphogluconate dehydratase (EC 4.2.1.12). Genes: edd (A3Q29_15130, A0A1S1HTS0)
  6-phospho-D-gluconate = 2-dehydro-3-deoxy-6-phospho-D-gluconate + H2O [RHEA:17277]
